# Protein homeostasis > ubiquitin-proteasome system > 26S proteasome > 19S regulatory particle > non-ATPase components > regulatory component RPN5

Organism: Brassica oleracea
Source: MapMan bin assignment (PLAZA 5.0)

Genes assigned to this bin (3):
- BolC2t06376H
- BolC3t13011H
- BolC9t59526H

Identifier: 19.2.5.2.2.4
Parent bin: Protein homeostasis > ubiquitin-proteasome system > 26S proteasome > 19S regulatory particle > non-ATPase components
